Pathway: Valine, leucine and isoleucine biosynthesis - Marinobacter nanhaiticus
KEGG pathway mnk00290
Organism: Marinobacter nanhaiticus (Prokaryotes > Bacteria > other Gammaproteobacteria > Marinobacter)
Derived from the reference map by orthology, which does not show that the pathway is active here.
Only part of this genome's gene assignments is listed here.
Class: Metabolism > Amino acid metabolism

Valine/isoleucine biosynthesis, pyruvate => valine / 2-oxobutanoate => isoleucine (module M00019, complete in this genome):
(1) Pyruvate => (S)-2-Acetolactate. (S)-2-Acetolactate + CO2 <=> 2 Pyruvate (R00226, EC 2.2.1.6). Catalysed by acetolactate synthase I/II/III large subunit: RE428_44310; acetolactate synthase I/III small subunit: ilvN (RE428_37240); acetolactate synthase II small subunit: RE428_14700.
(2) (S)-2-Acetolactate <=> 3-Hydroxy-3-methyl-2-oxobutanoic acid (R05071, EC 1.1.1.86). Catalysed by ketol-acid reductoisomerase: ilvC (RE428_37230).
(3) 3-Hydroxy-3-methyl-2-oxobutanoic acid <=> (R)-2,3-Dihydroxy-3-methylbutanoate. (R)-2,3-Dihydroxy-3-methylbutanoate + NADP+ <=> 3-Hydroxy-3-methyl-2-oxobutanoic acid + NADPH + H+ (R04440, EC 1.1.1.86). Catalysed by ketol-acid reductoisomerase: ilvC.
Alternative to steps 2-3: (S)-2-Acetolactate => (R)-2,3-Dihydroxy-3-methylbutanoate. (R)-2,3-Dihydroxy-3-methylbutanoate + NADP+ <=> (S)-2-Acetolactate + NADPH + H+ (R04439, EC 1.1.1.86). Catalysed by ketol-acid reductoisomerase: ilvC.
(4) (R)-2,3-Dihydroxy-3-methylbutanoate => 3-Methyl-2-oxobutanoic acid. (R)-2,3-Dihydroxy-3-methylbutanoate <=> 3-Methyl-2-oxobutanoic acid + H2O (R04441, EC 4.2.1.9). Catalysed by dihydroxy-acid dehydratase: ilvD_1 (RE428_36620), ilvD_2 (RE428_45520).
(5) 3-Methyl-2-oxobutanoic acid => L-Valine. L-Valine + 2-Oxoglutarate <=> 3-Methyl-2-oxobutanoic acid + L-Glutamate (R01214, EC 2.6.1.42). Catalysed by branched-chain amino acid aminotransferase: ilvE_1 (RE428_01210), ilvE_2 (RE428_09120).
(6) New starting compound: 2-Oxobutanoate => (S)-2-Aceto-2-hydroxybutanoate. Pyruvate + 2-Oxobutanoate <=> (S)-2-Aceto-2-hydroxybutanoate + CO2 (R08648, EC 2.2.1.6). Catalysed by acetolactate synthase I/II/III large subunit: RE428_44310; acetolactate synthase I/III small subunit: ilvN; acetolactate synthase II small subunit: RE428_14700.
(7) (S)-2-Aceto-2-hydroxybutanoate <=> (R)-3-Hydroxy-3-methyl-2-oxopentanoate (R05069, EC 1.1.1.86). Catalysed by ketol-acid reductoisomerase: ilvC.
(8) (R)-3-Hydroxy-3-methyl-2-oxopentanoate <=> (R)-2,3-Dihydroxy-3-methylpentanoate. (R)-2,3-Dihydroxy-3-methylpentanoate + NADP+ <=> (R)-3-Hydroxy-3-methyl-2-oxopentanoate + NADPH + H+ (R05068, EC 1.1.1.86). Catalysed by ketol-acid reductoisomerase: ilvC.
(9) (R)-2,3-Dihydroxy-3-methylpentanoate => (S)-3-Methyl-2-oxopentanoic acid. (R)-2,3-Dihydroxy-3-methylpentanoate <=> (S)-3-Methyl-2-oxopentanoic acid + H2O (R05070, EC 4.2.1.9). Catalysed by dihydroxy-acid dehydratase: ilvD_1, ilvD_2.
(10) (S)-3-Methyl-2-oxopentanoic acid => L-Isoleucine. L-Isoleucine + 2-Oxoglutarate <=> (S)-3-Methyl-2-oxopentanoic acid + L-Glutamate (R02199, EC 2.6.1.42). Catalysed by branched-chain amino acid aminotransferase: ilvE_1, ilvE_2.

Leucine biosynthesis, 2-oxoisovalerate => 2-oxoisocaproate (module M00432, complete in this genome):
(1) 3-Methyl-2-oxobutanoic acid + Acetyl-CoA => alpha-Isopropylmalate. alpha-Isopropylmalate + CoA <=> Acetyl-CoA + 3-Methyl-2-oxobutanoic acid + H2O (R01213, EC 2.3.3.13). Catalysed by 2-isopropylmalate synthase: leuA (RE428_27840).
(2) alpha-Isopropylmalate <=> (2R,3S)-3-Isopropylmalate. alpha-Isopropylmalate <=> 2-Isopropylmaleate + H2O (R03968, EC 4.2.1.33). Catalysed by 3-isopropylmalate/(R)-2-methylmalate dehydratase large subunit: leuC_1 (RE428_05880), leuC_2 (RE428_26310); 3-isopropylmalate/(R)-2-methylmalate dehydratase small subunit: leuD_1 (RE428_05890), leuD_2 (RE428_26300). Then: (2R,3S)-3-Isopropylmalate <=> 2-Isopropylmaleate + H2O (R04001, EC 4.2.1.33). Catalysed by 3-isopropylmalate/(R)-2-methylmalate dehydratase large subunit: leuC_1, leuC_2; 3-isopropylmalate/(R)-2-methylmalate dehydratase small subunit: leuD_1, leuD_2.
(3) (2R,3S)-3-Isopropylmalate => 4-Methyl-2-oxopentanoate. (2R,3S)-3-Isopropylmalate + NAD+ <=> (2S)-2-Isopropyl-3-oxosuccinate + NADH + H+ (R04426, EC 1.1.1.85). Catalysed by 3-isopropylmalate dehydrogenase: leuB (RE428_26290). Then: 4-Methyl-2-oxopentanoate + CO2 <=> (2S)-2-Isopropyl-3-oxosuccinate (R01652). Non-enzymatic.

Isoleucine biosynthesis, pyruvate => 2-oxobutanoate (module M00535, partly present):
(1) Pyruvate => (R)-2-Methylmalate. Reaction R07399.
(2) (R)-2-Methylmalate => 2-Methylmaleate. (R)-2-Methylmalate <=> 2-Methylmaleate + H2O (R03896, EC 4.2.1.35). Catalysed by 3-isopropylmalate/(R)-2-methylmalate dehydratase large subunit: leuC_1, leuC_2; 3-isopropylmalate/(R)-2-methylmalate dehydratase small subunit: leuD_1, leuD_2.
(3) 2-Methylmaleate => D-erythro-3-Methylmalate. 2-Methylmaleate + H2O <=> D-erythro-3-Methylmalate (R03898, EC 4.2.1.35). Catalysed by 3-isopropylmalate/(R)-2-methylmalate dehydratase large subunit: leuC_1, leuC_2; 3-isopropylmalate/(R)-2-methylmalate dehydratase small subunit: leuD_1, leuD_2.
(4) D-erythro-3-Methylmalate => 2-Oxobutanoate. 2-Oxobutanoate + CO2 + NADH + H+ <=> D-erythro-3-Methylmalate + NAD+ (R00994, EC 1.1.1.85). Catalysed by 3-isopropylmalate dehydrogenase: leuB.

Further reactions:
L-Threonine => 2-Oxobutanoate. L-Threonine <=> 2-Oxobutanoate + Ammonia (R00996, EC 4.3.1.19). Catalysed by threonine dehydratase: ilvA_1 (RE428_43230), ilvA_2 (RE428_46700).
L-Leucine <=> 4-Methyl-2-oxopentanoate. L-Leucine + 2-Oxoglutarate <=> 4-Methyl-2-oxopentanoate + L-Glutamate (R01090, EC 2.6.1.42). Catalysed by branched-chain amino acid aminotransferase: ilvE_1, ilvE_2.

Modules complete in this genome:
Valine/isoleucine biosynthesis, pyruvate => valine / 2-oxobutanoate => isoleucine (M00019)
Isoleucine biosynthesis, threonine => 2-oxobutanoate => isoleucine (M00570)
Leucine biosynthesis, 2-oxoisovalerate => 2-oxoisocaproate (M00432)
